MapMan bin: Secondary metabolism > phenolics > flavonoid biosynthesis > anthocyanidins > dihydroflavonol 4-reductase
Species: Oryza sativa Japonica Group
Database: MapMan bin assignment (MapMan store resource 541)
Identifier: 9.2.2.10.1
Parent bin: Secondary metabolism > phenolics > flavonoid biosynthesis > anthocyanidins

Genes assigned to this bin (1):
- LOC_Os01g44260
